Cell cycle organisation > cytokinesis > preprophase microtubule organization > TON1-TRM-PP2A (TTP) preprophase band formation complex > PP2A-phosphatase regulatory component TON2/FASS
Coffea canephora, MapMan bin assignment (PLAZA 5.0)

Identifier: 13.4.1.2.5
Parent bin: Cell cycle organisation > cytokinesis > preprophase microtubule organization > TON1-TRM-PP2A (TTP) preprophase band formation complex

Genes assigned to this bin (1):
- Cc03_g02140
